AMP biosynthesis via de novo pathway in Kangiella spongicola

Class: Purine metabolism. Proteins placed by automatic annotation (unreviewed entries).

Sub-pathway: AMP from IMP
Step 1 of 2: adenylosuccinate synthase (EC 6.3.4.4). Genes: purA (DL796_08370, A0A318D6D2)
  IMP + L-aspartate + GTP = N(6)-(1,2-dicarboxyethyl)-AMP + GDP + phosphate + 2 H(+) [RHEA:15753]
Step 2 of 2: adenylosuccinate lyase (EC 4.3.2.2). Genes: DL796_11590 (A0A318CZP4)
  N(6)-(1,2-dicarboxyethyl)-AMP = fumarate + AMP [RHEA:16853]
  (2S)-2-[5-amino-1-(5-phospho-beta-D-ribosyl)imidazole-4-carboxamido]succinate = 5-amino-1-(5-phospho-beta-D-ribosyl)imidazole-4-carboxamide + fumarate [RHEA:23920]
